Auxin transport

Organism: Zoysia japonica
Source: Plant Reactome R-ZJA-8868860; GO: auxin transport (GO:0060918)

Inferred computationally, by protein orthology, from the curated rice pathway; names of forms and residue numbers follow that pathway's proteins.

Parent pathway: Hormone signaling, transport, and metabolism
Contains the pathways:
- Polar auxin transport

Genes (sub-pathways included) (13): Zjn_sc00004.1.g06090.1.sm.mkhc, Zjn_sc00007.1.g05040.1.sm.mkhc, Zjn_sc00007.1.g10690.1.sm.mkhc, Zjn_sc00008.1.g03420.1.am.mk, Zjn_sc00008.1.g08620.1.am.mk, Zjn_sc00012.1.g00910.1.am.mk, Zjn_sc00022.1.g01530.1.sm.mkhc, Zjn_sc00028.1.g03110.1.sm.mk, Zjn_sc00034.1.g03070.1.am.mk, Zjn_sc00049.1.g04700.1.am.mk, Zjn_sc00056.1.g03730.1.sm.mkhc, Zjn_sc00127.1.g00320.1.am.mk, Zjn_sc00143.1.g00420.1.am.mk